A KEGG organism pathway
Organism: Mycoavidus cysteinexigens (Prokaryotes > Bacteria > Betaproteobacteria > Mycoavidus)
Derived from the reference map by orthology, which does not show that the pathway is active here.

[Genes]
- MCB1EB_0254: preprotein translocase subunit SecY [K03076]
- MCB1EB_0220: preprotein translocase subunit SecE [K03073]
- MCB1EB_1693: preprotein translocase subunit SecG [K03075]
- MCB1EB_2017: protein-export membrane protein SecD [K03072]
- MCB1EB_2018: preprotein translocase subunit SecF [K03074]
- MCB1EB_2016: preprotein translocase subunit YajC [K03210]
- MCB1EB_2317: 60 kDa inner membrane protein YIDC [K03217]
- MCB1EB_0532: Putative uncharacterized protein [K03070; EC 7.4.2.8]
- MCB1EB_0206: Preprotein translocase subunit SecA [K03070; EC 7.4.2.8]
- MCB1EB_2137: preprotein translocase subunit SecB [K03071]
- MCB1EB_1911: GTP-binding signal recognition particle srp54, g-domain protein [K03106; EC 3.6.5.4]
- MCB1EB_2114: cell division protein [K03110]
- MCB1EB_0300: twin arginine translocase protein A [K03116]
- MCB1EB_0301: Sec-independent protein translocase protein TatB [K03117]
- MCB1EB_0302: sec-independent protein translocase protein TatC [K03118]
- MCB1EB_0650: signal peptidase I [K03100; EC 3.4.21.89]
- MCB1EB_2030: lipoprotein signal peptidase [K03101; EC 3.4.23.36]

Name of this pathway: Protein export - Mycoavidus cysteinexigens
KEGG pathway mcys03060
Class: Genetic Information Processing > Folding, sorting and degradation
